Organism: Rattus norvegicus (translated from human by orthology)
Evidence: text mining, prediction, high-throughput screens or automatic expansion of pathway diagrams; not curated as such by hand

Text-mined or predicted regulation:
1. Transcription factors without a cited paper, each regulates transcription of [this gene product]: Hnf4a, Mitf, Zfp263 [PAZAR, DoRothEA confidence D]

Target: Or1f19f
Identifier: M0RAD6